Organism: Dictyobacter arantiisoli. Proteins placed by automatic annotation (unreviewed entries).

Sub-pathway: isocitrate from oxaloacetate
Step 1 of 2: citrate synthase (unknown stereospecificity) (EC 2.3.3.16); citrate (Si)-synthase (EC 2.3.3.1). Genes: citA (KDI_10660, A0A5A5T7Y0)
  oxaloacetate + acetyl-CoA + H2O = citrate + CoA + H(+) [RHEA:16845]
Step 2 of 2: aconitate hydratase (EC 4.2.1.3); 2-methylisocitrate dehydratase (EC 4.2.1.99). Genes: acoA (KDI_13610, A0A5A5T8Y4)
  citrate = D-threo-isocitrate [RHEA:10336]
  (2S,3R)-3-hydroxybutane-1,2,3-tricarboxylate = 2-methyl-cis-aconitate + H2O [RHEA:17941]

Sub-pathway: succinate from succinyl-CoA (ligase route)
Step 1 of 1: succinate--CoA ligase (ADP-forming) (EC 6.2.1.5); succinate--CoA ligase (GDP-forming) (EC 6.2.1.4). Genes: sucC (KDI_12690, A0A5A5T8W6), sucD (KDI_12680, A0A5A5T9X5)
  succinate + ATP + CoA = succinyl-CoA + ADP + phosphate [RHEA:17661]
  GTP + succinate + CoA = succinyl-CoA + GDP + phosphate [RHEA:22120]

Sub-pathway: fumarate from succinate (eukaryal route)
Step 1 of 1: succinate dehydrogenase (EC 1.3.5.1). Genes: KDI_07840 (A0A5A5T6W9)
  a quinone + succinate = fumarate + a quinol [RHEA:40523]

Sub-pathway: (S)-malate from fumarate
Step 1 of 1: fumarate hydratase (EC 4.2.1.2). Genes: fumC (KDI_02860, A0A5A5T5S3)
  (S)-malate = fumarate + H2O [RHEA:12460]

Not placed at a step:
Other members. Genes: KDI_54790 (A0A5A5TKU5)

Pathway: tricarboxylic acid cycle (carbohydrate metabolism) in Dictyobacter arantiisoli.
